Organism: Arthrobacter pigmenti. Proteins placed by automatic annotation (unreviewed entries).

Sub-pathway: S-adenosyl-L-methionine from L-methionine
Step 1 of 1: methionine adenosyltransferase (EC 2.5.1.6). Genes: metK (BJ994_001516, A0A846RLA1)
  L-methionine + ATP + H2O = S-adenosyl-L-methionine + phosphate + diphosphate [RHEA:21080]

Pathway: S-adenosyl-L-methionine biosynthesis (amino-acid biosynthesis) in Arthrobacter pigmenti.
